Organism: Oryza alta
Source: MapMan bin assignment (PLAZA 5.0)

Genes assigned to this bin (9):
GWHGAZTO093203, GWHGAZTO098825, GWHGAZTO062725, GWHGAZTO052434, GWHGAZTO001862, GWHGAZTO081370, GWHGAZTO023438, GWHGAZTO010544, GWHGAZTO093202

MapMan bin: Multi-process regulation > circadian clock system > time-of-day-dependent expressed repressor (PRR)
Identifier: 27.1.4
Parent bin: Multi-process regulation > circadian clock system
